One subsystem of Gut microbiome atlas model msp_0888, a genome-scale metabolic model of unclassified Muribaculaceae (metagenomic species pangenome msp_0888): 7 reactions.
The model file names no subsystems; reactions are grouped by the subsystem or pathway that their identifiers have in BiGG, VMH, KEGG or MetaCyc, so a group may be only a fragment of its pathway.

- NADH + H+ + D-Glyceraldehyde -> NAD + Glycerol in the cytosol. Glycerol:NAD+ oxidoreductase (EC 1.1.1.1, 1.1.1.2, 1.1.1.21, 1.1.1.72), no gene assigned.
- ATP + Glycerol -> ADP + Glycerol-3-phosphate in the cytosol. ATP:glycerol 3-phosphotransferase (EC 2.7.1.30), no gene assigned.
- NADPH + H+ + D-Glyceraldehyde -> NADP + Glycerol in the cytosol. Glycerol:NADP+ oxidoreductase (EC 1.1.1.1, 1.1.1.2, 1.1.1.21, 1.1.1.72), no gene assigned.
- ATP + 1,2-Diacyl-sn-glycerol -> ADP + 1,2-diacyl-sn-glycerol 3-phosphate in the cytosol. ATP:1,2-diacylglycerol 3-phosphotransferase (EC 2.7.1.107), no gene assigned.
- 1-Acyl-sn-glycerol 3-phosphate + Acyl-CoA -> CoA + 1,2-diacyl-sn-glycerol 3-phosphate in the cytosol. 1-acylglycerol-3-phosphate O-acyltransferase (EC 2.3.1.51), no gene assigned.
- H2O + 1,2-Diacyl-sn-glycerol -> Carboxylic acid + H+ + Glyceride in the cytosol. 1,2-Diacyl-sn-glycerol acylhydrolase (EC 3.1.1.3, 3.1.1.79), no gene assigned.
- UDP-6-sulfoquinovose + 1,2-Diacyl-sn-glycerol <-> UDP + SQDG in the cytosol. UDP-sulfoquinovose:diacylglycerol alpha-D-sulfoquinovosyltransferase (EC 2.4.1.-), no gene assigned.

Subsystem: Glycerolipid metabolism